Tetrahydrofolate biosynthesis in Colletotrichum orchidophilum

Class: Cofactor biosynthesis. Proteins placed by automatic annotation (unreviewed entries).

Sub-pathway: 4-aminobenzoate from chorismate
Step 1 of 2: aminodeoxychorismate synthase (EC 2.6.1.85). Genes: CORC01_09272 (A0A1G4B1V7)
  chorismate + L-glutamine = 4-amino-4-deoxychorismate + L-glutamate [RHEA:11672]

Sub-pathway: 7,8-dihydrofolate from 2-amino-4-hydroxy-6-hydroxymethyl-7,8-dihydropteridine diphosphate and 4-aminobenzoate
Step 1 of 2: dihydropteroate synthase (EC 2.5.1.15); 2-amino-4-hydroxy-6-hydroxymethyldihydropteridine diphosphokinase (EC 2.7.6.3); dihydroneopterin aldolase (EC 4.1.2.25). Genes: CORC01_14000 (A0A1G4ANE5)
  (7,8-dihydropterin-6-yl)methyl diphosphate + 4-aminobenzoate = 7,8-dihydropteroate + diphosphate [RHEA:19949]
  6-hydroxymethyl-7,8-dihydropterin + ATP = (7,8-dihydropterin-6-yl)methyl diphosphate + AMP + H(+) [RHEA:11412]
  7,8-dihydroneopterin = 6-hydroxymethyl-7,8-dihydropterin + glycolaldehyde [RHEA:10540]

Not placed at a step:
Other members. Genes: CORC01_04581 (A0A1G4BFU1)
